urea degradation II

Organism: Oropetium thomaeum
Source: OthomaeumCyc enzyme list, placed on PMN pathways by enzyme name (computationally predicted pathway/genome database)

Reactions in order:
1. 2 H+ + urea + H2O => 2 ammonium + CO2 (EC 3.5.1.5; UREASE-RXN)
   enzyme: urease, encoded by Oropetium_20150105_09150

Genes (1): Oropetium_20150105_09150

Identifier: PWY-5704
Pathway class: Urea Degradation
Evidence in the reference record: computational

Summary (from the reference record of this pathway):
Many organisms possess enzymes for the transformation of urea into ammonia and CO2. and urea carboxylase, respectively. urease catalyzes the ATP independent cleavage of the amide bonds of urea, forming ammonia and CO2 in a single step. Ureases have been described in plants, fungi, and bacteria, and have been extensively characterized. This enzyme is nickel dependent, and a number of accessory proteins are necessary for formation of the active enzyme [PMID 12896998, 17205208]. The enzyme is particularly important for the human pathogen Helicobacter pylori, which uses ammonia production by urease for raising the pH in its microenvironment, as well as for controlling the pH homeostasis within the cell [PMID 17464061]. In that organism, urease accounts for 10–15% of the total protein content of the cell [PMID 9155571]. The other route of urea conversion, catalyzed by urea carboxylase, has been reported for yeast, algae [PMID 5679987, 4556303, 6753831] and some bacteria [PMID 15090492]. It is described in urea degradation I.
